Tetrahydrofolate biosynthesis in Saccharopolyspora flava

Class: Cofactor biosynthesis. Proteins placed by automatic annotation (unreviewed entries).

Sub-pathway: 2-amino-4-hydroxy-6-hydroxymethyl-7,8-dihydropteridine diphosphate from 7,8-dihydroneopterin triphosphate
Step 3 of 4: dihydroneopterin aldolase (EC 4.1.2.25). Genes: SAMN05660874_02053 (A0A1I6QXC9)
  7,8-dihydroneopterin = 6-hydroxymethyl-7,8-dihydropterin + glycolaldehyde [RHEA:10540]
Step 4 of 4: 2-amino-4-hydroxy-6-hydroxymethyldihydropteridine diphosphokinase (EC 2.7.6.3). Genes: SAMN05660874_02052 (A0A1I6QXF3)
  6-hydroxymethyl-7,8-dihydropterin + ATP = (7,8-dihydropterin-6-yl)methyl diphosphate + AMP + H(+) [RHEA:11412]

Sub-pathway: 7,8-dihydrofolate from 2-amino-4-hydroxy-6-hydroxymethyl-7,8-dihydropteridine diphosphate and 4-aminobenzoate
Step 1 of 2: dihydropteroate synthase (EC 2.5.1.15). Genes: SAMN05660874_02054 (A0A1I6QXM8)
  (7,8-dihydropterin-6-yl)methyl diphosphate + 4-aminobenzoate = 7,8-dihydropteroate + diphosphate [RHEA:19949]

Not placed at a step:
Other members. Genes: SAMN05660874_01324 (A0A1I6Q2P2), SAMN05660874_01638 (A0A1I6QNT9), SAMN05660874_03947 (A0A1I6TEQ2)
